Organism: Homo sapiens
Evidence: text mining, prediction, high-throughput screens or automatic expansion of pathway diagrams; not curated as such by hand

Text-mined or predicted regulation:
- Transcription factors without a cited paper, each regulates transcription of [this gene product]: CEBPA, CTCF, EGR1 [PAZAR, DoRothEA confidence D]

Target: CFHR2
Identifier: P36980
Protein name: Complement factor H-related protein 2